Organism: Carpinus fangiana
Source: MapMan bin assignment (PLAZA 5.0)

Genes assigned to this bin (1):
- Cfa006727

MapMan bin: Photosynthesis > photophosphorylation > photosystem II > photosynthetic acclimation > non-photochemical quenching (NPQ) > qH-type antenna quenching > NPQ-regulatory protein (SOQ1)
Identifier: 1.1.1.5.3.2.2
Parent bin: Photosynthesis > photophosphorylation > photosystem II > photosynthetic acclimation > non-photochemical quenching (NPQ) > qH-type antenna quenching
